Naphthalene degradation - Qiania dongpingensis
KEGG pathway qdo00626
Organism: Qiania dongpingensis (Prokaryotes > Bacteria > Clostridia > Qiania)
Projected from a reference pathway through KEGG orthologs, so not all of it need apply to this organism.
Class: Metabolism > Xenobiotics biodegradation and metabolism

[Reactions]
* 1-Hydroxymethylnaphthalene => 1-Naphthaldehyde. 1-Hydroxymethylnaphthalene + NAD+ <=> 1-Naphthaldehyde + NADH + H+ (R06917, EC 1.1.1.1). Catalysed by alcohol dehydrogenase: H9Q78_02820, H9Q78_10450.
* (2-Naphthyl)methanol => 2-Naphthaldehyde. (2-Naphthyl)methanol + NAD+ <=> 2-Naphthaldehyde + NADH + H+ (R06927, EC 1.1.1.1). Catalysed by alcohol dehydrogenase: H9Q78_02820, H9Q78_10450.
